Glycolysis in Bacteroides coprosuis DSM 18011

Class: Carbohydrate degradation. Proteins placed by automatic annotation (unreviewed entries).

Sub-pathway: D-glyceraldehyde 3-phosphate and glycerone phosphate from D-glucose
Step 2 of 4: glucose-6-phosphate isomerase (EC 5.3.1.9). Genes: pgi (Bcop_2452, F3ZP31)
  alpha-D-glucose 6-phosphate = beta-D-fructose 6-phosphate [RHEA:11816]
Step 3 of 4: diphosphate--fructose-6-phosphate 1-phosphotransferase (EC 2.7.1.90). Genes: pfp (Bcop_2196, F3ZTX6)
  beta-D-fructose 6-phosphate + diphosphate = beta-D-fructose 1,6-bisphosphate + phosphate + H(+) [RHEA:13613]
Step 3 of 4: 6-phosphofructokinase (EC 2.7.1.11). Genes: pfkA (Bcop_0079, F3ZP71)
  beta-D-fructose 6-phosphate + ATP = beta-D-fructose 1,6-bisphosphate + ADP + H(+) [RHEA:16109]

Sub-pathway: D-glyceraldehyde 3-phosphate from glycerone phosphate
Step 1 of 1: triose-phosphate isomerase (EC 5.3.1.1). Genes: tpiA (Bcop_0140, F3ZPK0)
  D-glyceraldehyde 3-phosphate = dihydroxyacetone phosphate [RHEA:18585]

Sub-pathway: pyruvate from D-glyceraldehyde 3-phosphate
Step 2 of 5: phosphoglycerate kinase (EC 2.7.2.3). Genes: pgk (Bcop_2242, F3ZUF6)
  (2R)-3-phosphoglycerate + ATP = (2R)-3-phospho-glyceroyl phosphate + ADP [RHEA:14801]
Step 3 of 5: phosphoglycerate mutase (2,3-diphosphoglycerate-dependent) (EC 5.4.2.11); phosphoglycerate mutase (2,3-diphosphoglycerate-independent) (EC 5.4.2.12). Genes: gpmA (Bcop_1387, F3ZPC5), gpmI (Bcop_0277, F3ZQB8)
  (2R)-2-phosphoglycerate = (2R)-3-phosphoglycerate [RHEA:15901]
Step 4 of 5: phosphopyruvate hydratase (EC 4.2.1.11). Genes: eno (Bcop_2374, F3ZNJ2)
  (2R)-2-phosphoglycerate = phosphoenolpyruvate + H2O [RHEA:10164]
Step 5 of 5: pyruvate kinase (EC 2.7.1.40). Genes: Bcop_0428 (F3ZR53)
  pyruvate + ATP = phosphoenolpyruvate + ADP + H(+) [RHEA:18157]

Not placed at a step:
Other members. Genes: Bcop_0381 (F3ZQU1)
